Butanoate metabolism in Andreprevotia chitinilytica DSM 18519
Subsystem of EMBL GEMs Andreprevotia chitinilytica DSM 18519, a genome-scale metabolic model of Andreprevotia chitinilytica DSM 18519. It holds 4 reactions and 3 genes.
The model file names no subsystems; reactions are grouped by the subsystem or pathway that their identifiers have in BiGG, VMH, KEGG or MetaCyc, so a group may be only a fragment of its pathway.

reaction | equation | compartment | EC | gene rule | PMID
BTDD_RR: R R  butanediol dehydrogenase | NAD+ + R R 2 3 Butanediol <=> H+ + NADH + R Acetoin | cytosol | 1.1.1.4 | WP_035059541.1 | -
BUTKr: Butyrate kinase | ATP + Butyrate (n-C4:0) => ADP + Butanoyl phosphate | cytosol | 2.7.2.7 | - | -
PBUTT: Phosphate butyryltransferase | Butanoyl-CoA + Phosphate <=> CoA + Butanoyl phosphate | cytosol | 2.3.1.19 | WP_035061535.1 | -
HCO3E: HCO3 equilibration reaction | CO2 + H2O <=> H+ + Bicarbonate | cytosol | 4.2.1.1 | WP_084186840.1 (can also be spontaneous) | -

Genes: WP_035059541.1, WP_084186840.1, WP_035061535.1